Organism: Mus musculus (translated from human by orthology)
Evidence: text mining, prediction, high-throughput screens or automatic expansion of pathway diagrams; not curated as such by hand

Text-mined or predicted regulation:
Wt1 induces transcription of [this gene product] [ExTRI; PMID 21980157]
Transcription factors without a cited paper, each regulates transcription of [this gene product]: Egr1, Fos, Prdm14 [PAZAR, DoRothEA confidence D]

Target: Kirrel2
Identifier: Q7TSU7
Protein name: Kin of IRRE-like protein 2